# Glycosaminoglycan biosynthesis - chondroitin sulfate / dermatan sulfate - Varanus komodoensis (Komodo dragon)
KEGG pathway vko00532
Organism: Varanus komodoensis (Komodo dragon) (Eukaryotes > Animals > Reptiles > Squamata)
Genes are placed on KEGG's reference pathway by orthology. The organism may not use every step.
Class: Metabolism > Glycan biosynthesis and metabolism

[Glycosaminoglycan biosynthesis, linkage tetrasaccharide (module M00057, complete in this genome)]
1. [Protein]-L-serine => (Xyl)1 (Ser)1. UDP-D-xylose + [Protein]-L-serine <=> UDP + G00154 (R05925, EC 2.4.2.26). Catalysed by protein xylosyltransferase: XYLT2 (123018162), XYLT1 (123024958).
2. (Xyl)1 (Ser)1 => (Gal)1 (Xyl)1 (Ser)1. UDP-D-galactose + G00154 <=> UDP + G00155 (R05926, EC 2.4.1.133). Catalysed by xylosylprotein 4-beta-galactosyltransferase: B4GALT7 (123034011).
3. (Gal)1 (Xyl)1 (Ser)1 => (Gal)2 (Xyl)1 (Ser)1. UDP-D-galactose + G00155 <=> UDP + G00156 (R05927, EC 2.4.1.134). Catalysed by galactosylxylosylprotein 3-beta-galactosyltransferase: B3GALT6 (123030942).
4. (Gal)2 (Xyl)1 (Ser)1 => (Gal)2 (GlcA)1 (Xyl)1 (Ser)1. UDP-D-glucuronate + G00156 <=> UDP + G00157 (R05928, EC 2.4.1.135). Catalysed by galactosylgalactosylxylosylprotein 3-beta-glucuronosyltransferase 3: B3GAT3 (123032606).

[Glycosaminoglycan biosynthesis, chondroitin sulfate backbone (module M00058, complete in this genome)]
1. (Gal)2 (GlcA)1 (Xyl)1 (Ser)1 => (Gal)2 (GalNAc)1 (GlcA)1 (Xyl)1 (Ser)1. UDP-N-acetyl-D-galactosamine + G00157 <=> UDP + G00158 (R05929, EC 2.4.1.174). Catalysed by chondroitin sulfate N-acetylgalactosaminyltransferase 1/2: CSGALNACT2 (123018334), CSGALNACT1 (123031904).
2. (Gal)2 (GalNAc)1 (GlcA)1 (Xyl)1 (Ser)1 => (Gal)2 (GalNAc)1 (GlcA)2 (Xyl)1 (Ser)1. UDP-D-glucuronate + G00158 <=> UDP + G00159 (R05931, EC 2.4.1.226). Catalysed by chondroitin polymerizing factor: CHPF (123027489); chondroitin polymerizing factor 2: CHPF2 (123019567); chondroitin sulfate synthase: 123028417, CHSY1 (123030799), CHSY3 (123031506).
3. (Gal)2 (GalNAc)1 (GlcA)2 (Xyl)1 (Ser)1 => (Gal)2 (GalNAc)2 (GlcA)2 (Xyl)1 (Ser)1. UDP-N-acetyl-D-galactosamine + G00159 <=> UDP + G00160 (R05932, EC 2.4.1.175). Catalysed by chondroitin polymerizing factor: CHPF; chondroitin sulfate synthase: 123028417, CHSY1, CHSY3.

[Further reactions]
Chondroitin <=> Dermatan (R04104, EC 5.1.3.19). Catalysed by chondroitin-glucuronate 5-epimerase: DSE (123021381), DSEL (123021593).

[Other genes on the map]
CHST11 (123028909): carbohydrate sulfotransferase 11 isoform X1 [K01017; EC 2.8.2.5]
CHST12 (123025116): carbohydrate sulfotransferase 12 [K04742; EC 2.8.2.5]
CHST13 (123034190): carbohydrate sulfotransferase 13 [K07779; EC 2.8.2.5]
CHST3 (123018419): carbohydrate sulfotransferase 3 [K01020; EC 2.8.2.17]
CHST7 (123023941): carbohydrate sulfotransferase 7 [K04743; EC 2.8.2.17]
CHST15 (123031159): carbohydrate sulfotransferase 15 isoform X1 [K08106; EC 2.8.2.33]
UST (123019873): uronyl 2-sulfotransferase [K03193; EC 2.8.2.-]
CHST14 (123035516): carbohydrate sulfotransferase 14 isoform X1 [K08105; EC 2.8.2.35]

[Modules complete in this genome]
Glycosaminoglycan biosynthesis, linkage tetrasaccharide (M00057)
Glycosaminoglycan biosynthesis, chondroitin sulfate backbone (M00058)
